Organism: Marchantia polymorpha
Source: MapMan bin assignment (MapMan store resource 538)

Component NRPC13/RPC82 (1):
mapoly0133s0004

Component NRPC16/RPC34 (1):
mapoly0090s0008

Component NRPC17/RPC31 (1):
mapoly0123s0021

MapMan bin: RNA biosynthesis > RNA polymerase III-dependent transcription > TFIIIe transcription factor complex
Identifier: 15.4.5
Parent bin: RNA biosynthesis > RNA polymerase III-dependent transcription
Child terms with annotated genes: RNA biosynthesis > RNA polymerase III-dependent transcription > TFIIIe transcription factor complex > component NRPC13/RPC82 (1); RNA biosynthesis > RNA polymerase III-dependent transcription > TFIIIe transcription factor complex > component NRPC16/RPC34 (1); RNA biosynthesis > RNA polymerase III-dependent transcription > TFIIIe transcription factor complex > component NRPC17/RPC31 (1)
